A KEGG organism pathway
Organism: Streptomonospora litoralis (Prokaryotes > Bacteria > Actinomycetota > Streptomonospora)
Projected from a reference pathway through KEGG orthologs, so not all of it need apply to this organism.

## Genes
lytC (EKD16_01535): N-acetylmuramoyl-L-alanine amidase LytC precursor [K01448; EC 3.5.1.28]
cypB (EKD16_00345): Peptidyl-prolyl cis-trans isomerase B [K03767; EC 5.2.1.8]

Name of this pathway: Cationic antimicrobial peptide (CAMP) resistance - Streptomonospora litoralis
KEGG pathway strr01503
Class: Human Diseases > Drug resistance: antimicrobial
